# LURAP1
Organism: Homo sapiens
Evidence: text mining, prediction, high-throughput screens or automatic expansion of pathway diagrams; not curated as such by hand
Identifier: Q96LR2
Protein name: Leucine rich adaptor protein 1

Text-mined or predicted regulation:
1. Transcription factors without a cited paper, each regulates transcription of LURAP1: CTCF, MITF, ZNF263 [PAZAR, DoRothEA confidence D]; EGR1 [ENCODE-proximal]